N-acetylneuraminate degradation in Hafnia paralvei

Class: Amino-sugar metabolism. Proteins placed by automatic annotation (unreviewed entries).

Sub-pathway: D-fructose 6-phosphate from N-acetylneuraminate
Step 1 of 5: N-acetylneuraminate lyase (EC 4.1.3.3). Genes: nanA (CJD50_10845, A0A2A2MEF7)
  aceneuramate = aldehydo-N-acetyl-D-mannosamine + pyruvate [RHEA:23296]
Step 3 of 5: N-acylglucosamine-6-phosphate 2-epimerase (EC 5.1.3.9). Genes: nanE (CJD50_15385, A0A2A2MBH4)
  an N-acyl-D-glucosamine 6-phosphate = an N-acyl-D-mannosamine 6-phosphate [RHEA:23932]
Step 5 of 5: glucosamine-6-phosphate deaminase (EC 3.5.99.6). Genes: nagB (CJD50_01355, A0A2A2MGU5)
  alpha-D-glucosamine 6-phosphate + H2O = beta-D-fructose 6-phosphate + NH4(+) [RHEA:12172]
